L-homocysteine biosynthesis in Pseudoclavibacter terrae

Class: Amino-acid biosynthesis. Proteins placed by automatic annotation (unreviewed entries).

Sub-pathway: L-homocysteine from S-adenosyl-L-homocysteine
Step 1 of 1: adenosylhomocysteinase (EC 3.13.2.1). Genes: ahcY (F8O03_11865, A0A7J5AZR6)
  S-adenosyl-L-homocysteine + H2O = L-homocysteine + adenosine [RHEA:21708]
